# Cytoskeleton organisation > microtubular network > microtubule dynamics > microtubule (MT) plus-end-tracking > MT plus-end-tracking protein (GPT)

Organism: Phyllostachys edulis
Source: MapMan bin assignment (PLAZA 5.0)

Genes assigned to this bin (2):
- PH02Gene04392
- PH02Gene27776

Identifier: 20.1.5.1.2
Parent bin: Cytoskeleton organisation > microtubular network > microtubule dynamics > microtubule (MT) plus-end-tracking
